Lipoprotein biosynthesis (signal peptide cleavage) in Pedobacter frigiditerrae

Class: Protein modification. Proteins placed by automatic annotation (unreviewed entries).

Other members. Genes: lspA (EZ428_00260, A0A4R0N416), lspA (EZ428_00315, A0A4R0N425)
